Organism: Rattus norvegicus (translated from human by orthology)
Evidence: text mining, prediction, high-throughput screens or automatic expansion of pathway diagrams; not curated as such by hand

Text-mined or predicted regulation:
- Transcription factors without a cited paper, each regulates transcription of [this gene product]: A0A8I5ZMQ8, Ets1, Foxa1, Gata3, Hnf4a, Spi1, Tal1, Tfap2c [PAZAR, DoRothEA confidence D]; A6JMJ5, Etv4, Gata6, Hnf4g, Lef1, Mnt, Sp4, Tfap2a [ReMap, DoRothEA confidence D]

Target: D3ZBX7
Identifier: D3ZBX7